UDP-N-acetyl-alpha-D-glucosamine biosynthesis in Rattus norvegicus

Class: Nucleotide-sugar biosynthesis. Proteins placed by automatic annotation (unreviewed entries).

Sub-pathway: N-acetyl-alpha-D-glucosamine 1-phosphate from alpha-D-glucosamine 6-phosphate (route I)
Step 1 of 2: glucosamine-phosphate N-acetyltransferase (EC 2.3.1.4). Genes: Gnpnat1 (A6KDZ8), Gnpnat1-ps1 (A0A8I5Y6Y7)
  D-glucosamine 6-phosphate + acetyl-CoA = N-acetyl-D-glucosamine 6-phosphate + CoA + H(+) [RHEA:10292]
Step 2 of 2: phosphoacetylglucosamine mutase (EC 5.4.2.3). Genes: Pgm3 (B2RYN0)
  N-acetyl-alpha-D-glucosamine 1-phosphate = N-acetyl-D-glucosamine 6-phosphate [RHEA:23804]

Sub-pathway: alpha-D-glucosamine 6-phosphate from D-fructose 6-phosphate
Step 1 of 1: glucosamine-6-phosphate deaminase (EC 3.5.99.6). Genes: Gnpda2 (B5DEZ6), Gnpda1 (B5DFC6)
  alpha-D-glucosamine 6-phosphate + H2O = beta-D-fructose 6-phosphate + NH4(+) [RHEA:12172]
Step 1 of 1: glutamine--fructose-6-phosphate transaminase (isomerizing) (EC 2.6.1.16). Genes: Gfpt2 (Q6IE69), Gfpt1 (A0A0G2KB56)
  D-fructose 6-phosphate + L-glutamine = D-glucosamine 6-phosphate + L-glutamate [RHEA:13237]

Not placed at a step:
Other members. Genes: Gnpnat1 (A0ACM8QFD2)
